Organism: Saccharibacillus brassicae. Proteins placed by automatic annotation (unreviewed entries).

Sub-pathway: FMN from riboflavin (ATP route)
Step 1 of 1: riboflavin kinase (EC 2.7.1.26); FAD synthase (EC 2.7.7.2). Genes: FFV09_19810 (A0A4Y6V2P7)
  riboflavin + ATP = FMN + ADP + H(+) [RHEA:14357]
  FMN + ATP + H(+) = FAD + diphosphate [RHEA:17237]

Pathway: FMN biosynthesis (cofactor biosynthesis) in Saccharibacillus brassicae.
